A KEGG organism pathway
Organism: Erysipelothrix sp. HDW6C (Prokaryotes > Bacteria > other Bacillota > Erysipelothrix)
Projected from a reference pathway through KEGG orthologs, so not all of it need apply to this organism.

[Reactions]
  L-Glutamate <=> Ammonia + 2-Oxoglutarate. L-Glutamate + NADP+ + H2O <=> 2-Oxoglutarate + Ammonia + NADPH + H+ (R00248, EC 1.4.1.4). Catalysed by glutamate dehydrogenase (NADP+): gdhA (G7062_07480).
  L-Glutamate => L-Glutamine. ATP + L-Glutamate + Ammonia <=> ADP + Orthophosphate + L-Glutamine (R00253, EC 6.3.1.2). Catalysed by glutamine synthetase: G7062_00285.
  L-Glutamine => Ammonia + L-Glutamate. L-Glutamine + H2O <=> L-Glutamate + Ammonia (R00256, EC 6.3.5.5). Catalysed by carbamoyl-phosphate synthase large subunit: carB (G7062_01970); carbamoyl-phosphate synthase small subunit: G7062_01965.
  L-Glutamine => Carbamoyl phosphate. 2 ATP + L-Glutamine + HCO3- + H2O <=> 2 ADP + Orthophosphate + L-Glutamate + Carbamoyl phosphate (R00575, EC 6.3.5.5). Catalysed by carbamoyl-phosphate synthase large subunit: carB; carbamoyl-phosphate synthase small subunit: G7062_01965.
  L-Glutamine => D-Glucosamine 6-phosphate. L-Glutamine + D-Fructose 6-phosphate <=> L-Glutamate + D-Glucosamine 6-phosphate (R00768, EC 2.6.1.16). Catalysed by glutamine---fructose-6-phosphate transaminase (isomerizing): glmS (G7062_00280).
  Pyruvate => L-Alanine. L-Alanine + NAD+ + H2O <=> Pyruvate + Ammonia + NADH + H+ (R00396, EC 1.4.1.1). Catalysed by alanine dehydrogenase: ald (G7062_06185).
  L-Aspartate => L-Asparagine. ATP + L-Aspartate + Ammonia <=> AMP + Diphosphate + L-Asparagine (R00483, EC 6.3.1.1). Catalysed by aspartate--ammonia ligase: G7062_04145.
  L-Aspartate => Fumarate. L-Aspartate <=> Fumarate + Ammonia (R00490, EC 4.3.1.1). Catalysed by aspartate ammonia-lyase: G7062_01025.
  L-Aspartate <=> D-Aspartate (R00491, EC 5.1.1.13). Catalysed by aspartate racemase: G7062_04500.
  L-Aspartate => N6-(1,2-Dicarboxyethyl)-AMP. GTP + IMP + L-Aspartate <=> GDP + Orthophosphate + N6-(1,2-Dicarboxyethyl)-AMP (R01135, EC 6.3.4.4). Catalysed by adenylosuccinate synthase: G7062_09530.
  N6-(1,2-Dicarboxyethyl)-AMP => Fumarate. N6-(1,2-Dicarboxyethyl)-AMP <=> Fumarate + AMP (R01083, EC 4.3.2.2). Catalysed by adenylosuccinate lyase: purB (G7062_07435).
  L-Aspartate => N-Carbamoyl-L-aspartate. Carbamoyl phosphate + L-Aspartate <=> Orthophosphate + N-Carbamoyl-L-aspartate (R01397, EC 2.1.3.2). Catalysed by aspartate carbamoyltransferase catalytic subunit: G7062_01955.

[Compounds on the reference map, across all species]
Ammonia; Pyruvate; L-Glutamate; 2-Oxoglutarate; Oxaloacetate; L-Alanine; Succinate; L-Aspartate; L-Glutamine; Fumarate; L-Asparagine; Citrate; Carbamoyl phosphate; Succinate semialdehyde; 4-Aminobutanoate; D-Glucosamine 6-phosphate; D-Aspartate; N-Carbamoyl-L-aspartate; 2-Oxoglutaramate; N-Acetyl-L-aspartate; 2-Oxosuccinamate; 5-Phosphoribosylamine; N-(L-Arginino)succinate; N6-(1,2-Dicarboxyethyl)-AMP; (S)-1-Pyrroline-5-carboxylate; N-Acetylaspartylglutamate; beta-Citryl-L-glutamate; N-Acetylaspartylglutamylglutamate

The pathway described above: Alanine, aspartate and glutamate metabolism - Erysipelothrix sp. HDW6C
KEGG pathway erd00250
Class: Metabolism > Amino acid metabolism

[Related pathways]
  Glycolysis / Gluconeogenesis; Citrate cycle (TCA cycle); Arginine biosynthesis; Purine metabolism; Pyrimidine metabolism; Glycine, serine and threonine metabolism; Lysine biosynthesis; Arginine and proline metabolism; Histidine metabolism; beta-Alanine metabolism; Cyanoamino acid metabolism; D-Amino acid metabolism; Glutathione metabolism; Amino sugar and nucleotide sugar metabolism; Pyruvate metabolism; Glyoxylate and dicarboxylate metabolism; Butanoate metabolism; Nicotinate and nicotinamide metabolism; Pantothenate and CoA biosynthesis; Porphyrin metabolism; Nitrogen metabolism
